RNA biosynthesis > RNA polymerase II-dependent transcription > transcription initiation > TFIIh basal transcription factor complex > CAK kinase module > scaffolding component TFB3
Daucus carota, MapMan bin assignment (PLAZA 5.0)

Identifier: 15.3.3.5.2.3
Parent bin: RNA biosynthesis > RNA polymerase II-dependent transcription > transcription initiation > TFIIh basal transcription factor complex > CAK kinase module

Genes assigned to this bin (2):
- DCAR_014801
- DCAR_019992
